A KEGG organism pathway
Organism: Methanomethylovorans hollandica (Prokaryotes > Archaea > Methanobacteriota > Methanomethylovorans)
Derived from the reference map by orthology, which does not show that the pathway is active here.

[Reaction sequence 1]
1. Starch => D-Glucose 1-phosphate. Starch + Orthophosphate <=> Amylose + D-Glucose 1-phosphate (R02111, EC 2.4.1.1). Catalysed by glycogen phosphorylase: Metho_1107.
2. D-Glucose 1-phosphate <=> D-Glucose 6-phosphate (R08639, EC 5.4.2.2). Catalysed by phosphomannomutase / phosphoglucomutase: Metho_2209.

[Further reactions]
- D-Glucose 1-phosphate => UDP-glucose. UTP + D-Glucose 1-phosphate <=> Diphosphate + UDP-glucose (R00289, EC 2.7.7.9). Catalysed by UTP--glucose-1-phosphate uridylyltransferase: Metho_0488.
- D-Glucose 6-phosphate <=> D-Fructose 6-phosphate (R00771, EC 5.3.1.9). Catalysed by glucose-6-phosphate isomerase, archaeal: Metho_2066.
- Starch <=> Dextrin + Maltose (R02112, EC 3.2.1.1). Catalysed by alpha-amylase: Metho_1095, Metho_1364; alpha-amylase: Metho_1094.
- Maltodextrin => Maltose. Maltodextrin + H2O <=> Maltose (R11262, EC 3.2.1.1). Catalysed by alpha-amylase: Metho_1095, Metho_1364; alpha-amylase: Metho_1094.
- D-Fructose => D-Fructose 6-phosphate. ATP + D-Fructose <=> ADP + D-Fructose 6-phosphate (R00760, EC 2.7.1.4). Catalysed by fructokinase: Metho_2261.

Name of this pathway: Starch and sucrose metabolism - Methanomethylovorans hollandica
KEGG pathway mhz00500
Class: Metabolism > Carbohydrate metabolism
